Ascorbate and aldarate metabolism - Acinetobacter bouvetii
KEGG pathway abou00053
Organism: Acinetobacter bouvetii (Prokaryotes > Bacteria > other Gammaproteobacteria > Acinetobacter)
Derived from the reference map by orthology, which does not show that the pathway is active here.
Class: Metabolism > Carbohydrate metabolism

[Reactions]
- UDP-glucose => UDP-glucuronate. UDP-glucose + H2O + 2 NAD+ <=> UDP-glucuronate + 2 NADH + 2 H+ (R00286, EC 1.1.1.22). Catalysed by UDPglucose 6-dehydrogenase: udg (ACBO_00820).
- 5-Dehydro-4-deoxy-D-glucarate <=> 2,5-Dioxopentanoate. 5-Dehydro-4-deoxy-D-glucarate <=> 2,5-Dioxopentanoate + H2O + CO2 (R02279, EC 4.2.1.41). Catalysed by 5-dehydro-4-deoxyglucarate dehydratase: ACBO_15500.
